geranylgeranyl diphosphate biosynthesis

Organism: Miscanthus sinensis
Source: MsinensisCyc enzyme list, placed on PMN pathways by enzyme name (computationally predicted pathway/genome database)

Identifier: PWY-5120
Synonyms: GGPP biosynthesis
Pathway class: Geranylgeranyl Diphosphate Biosynthesis
Part of: superpathway of phylloquinol biosynthesis; superpathway of geranylgeranyldiphosphate biosynthesis I (via mevalonate); superpathway of geranylgeranyl diphosphate biosynthesis II (via MEP)
Linked pathways: (2E,6E)-farnesyl diphosphate -> trans, trans-farnesyl diphosphate biosynthesis
Evidence in the reference record: computational

Summary (from the reference record of this pathway):
General Information: Geranylgeranyl pyrophosphate (GGPP) is a crucial compound involved in the biosynthesis of a variety of terpenoids including chlorophylls, carotenoids, tocopherols, plastoquinones, and the plant hormones gibberellin and abscisic acid [PMID 12427975]. Moreover, GGPP is also used in posttranslational modifications of proteins (geranylgeranylation) which is important for membrane adhesion as well as the function of some proteins [PMID 11500541, 16183844]. In plants, GGPP is synthesized in two compartments at least: the cytosol and plastids. In both these compartments the formation of GGPP from isopentenyl pyrophosphate (IPP) and dimethylallyl pyrophosphate (DMAPP) is achieved through the same sequence of reactions, but the origin of the IPP and DMAPP differs. In the plastid, these compounds come from the methylerythritol phosphate pathway I whereas in the cytosol, they come from the mevalonate pathway I. The metabolic fate of GGPP also differs in the two compartments. Cytosolic GGPP is primarily used for protein geranylgeranylation whereas plastidic GGPP is used as an input into many important metabolic pathways [PMID 12427975].

Steps:
1. (2E,6E)-farnesyl diphosphate + 3-methylbut-3-en-1-yl diphosphate => geranylgeranyl diphosphate + diphosphate (EC 2.5.1.29; FARNESYLTRANSTRANSFERASE-RXN)
   enzyme: geranylgeranyl diphosphate synthase, encoded by Misin07G435900, Misin16G219500, Misin08G234300, Misin06G093800, MisinT259600, Misin05G089400, Misin04G333300, Misin03G312800, Misin17G221800, Misin06G246500, Misin17G256800

Genes (11): Misin07G435900, Misin16G219500, Misin08G234300, Misin06G093800, MisinT259600, Misin05G089400, Misin04G333300, Misin03G312800, Misin17G221800, Misin06G246500, Misin17G256800
